Malonyl-CoA biosynthesis in SAR86 cluster bacterium SAR86E

Class: Lipid metabolism. Proteins placed by automatic annotation (unreviewed entries).

Sub-pathway: malonyl-CoA from acetyl-CoA
Step 1 of 1: biotin carboxylase (EC 6.3.4.14). Genes: accC (B273_1092, K6GI71)
  N(6)-biotinyl-L-lysyl-[protein] + hydrogencarbonate + ATP = N(6)-carboxybiotinyl-L-lysyl-[protein] + ADP + phosphate + H(+) [RHEA:13501]
Step 1 of 1: acetyl-CoA carboxytransferase (EC 2.1.3.15). Genes: accD (B273_0520, K6GGF6), accA (B273_1222, K6GHC1)
  N(6)-carboxybiotinyl-L-lysyl-[protein] + acetyl-CoA = N(6)-biotinyl-L-lysyl-[protein] + malonyl-CoA [RHEA:54728]
